Pathway: RNA degradation - Nipponia nippon (crested ibis)
KEGG pathway nni03018
Organism: Nipponia nippon (crested ibis) (Eukaryotes > Animals > Birds > other Neoaves)
Projected from a reference pathway through KEGG orthologs, so not all of it need apply to this organism.
Class: Genetic Information Processing > Folding, sorting and degradation

The correct processing, quality control and turnover of cellular RNA molecules are critical to many aspects in the expression of genetic information. In eukaryotes, two major pathways of mRNA decay exist and both pathways are initiated by poly(A) shortening of the mRNA. In the 5' to 3' pathway, this is followed by decapping which then permits the 5' to 3' exonucleolytic degradation of transcripts. In the 3' to 5' pathway, the exosome, a large multisubunit complex, plays a key role. The exosome exists in archaeal cells, too. In bacteria, endoribonuclease E, a key enzyme involved in RNA decay and processing, organizes a protein complex called degradosome. RNase E or R interacts with the phosphate-dependent exoribonuclease polynucleotide phosphorylase, DEAD-box helicases, and additional factors in the RNA-degrading complex.

## Interactions and regulation (reference wiring, genes placed by orthology)
- Key: -> activation, -| inhibition, => induced expression, =| repressed expression, --- binding, -+- dissociation, ..> indirect effect, -/- lost interaction, ... state change.
- PAN2 --- PAN3
- PABPC1/PABPC4/PABPC1L --- BTG4 group (BTG4, BTG1, BTG2, TOB1, TOB2)
- PABPC1/PABPC4/PABPC1L -> PAN3 (binding/association)
- PABPC1/PABPC4/PABPC1L -> CNOT8/CNOT7

## Genes
- DCPS (104016674): m7GpppX diphosphatase [K12584; EC 3.6.1.59]
- EXOSC1 (104013634): exosome complex component CSL4 [K07573]
- EXOSC2 (104023268): exosome complex component RRP4 [K03679]
- EXOSC3 (104015387): exosome complex component RRP40 [K03681]
- EXOSC8 (104010933): exosome complex component RRP43 [K12586]
- EXOSC7 (104012163): exosome complex component RRP42 [K12589]
- EXOSC9 (104019124): exosome complex component RRP45 [K03678]
- DIS3 (104011622): exosome complex exonuclease RRP44 [K12585; EC 3.1.13.-]
- EXOSC10 (104009079): exosome component 10 [K12591; EC 3.1.13.-]
- C1D (104018926): nuclear nucleic acid-binding protein C1D [K12592]
- MPHOSPH6 (104014622): M-phase phosphoprotein 6 [K12593]
- DIS3L (104017049): DIS3-like exonuclease 1 [K18681; EC 3.1.13.-]
- TENT4B (104011269): non-canonical poly(A) RNA polymerase PAPD5 [K03514; EC 2.7.7.19]
- TENT4A (104018872): non-canonical poly(A) RNA polymerase PAPD7 isoform X1 [K03514; EC 2.7.7.19]
- ZCCHC7 (104012533): zinc finger CCHC domain-containing protein 7 [K12597]
- MTREX (104013736): superkiller viralicidic activity 2-like 2 [K12598; EC 5.6.2.6]
- SKIC3 (104022585): LOW QUALITY PROTEIN: tetratricopeptide repeat protein 37 [K12600]
- SKIC8 (104016740): WD repeat-containing protein 61 [K12602]
- CNOT6 (104018442): CCR4-NOT transcription complex subunit 6 isoform X1 [K12603; EC 3.1.13.4]
- CNOT6L (104023380): CCR4-NOT transcription complex subunit 6-like isoform X1 [K12603; EC 3.1.13.4]
- CNOT1 (104017443): LOW QUALITY PROTEIN: CCR4-NOT transcription complex subunit 1 [K12604]
- CNOT2 (104010995): CCR4-NOT transcription complex subunit 2 [K12605]
- CNOT4 (104011669): CCR4-NOT transcription complex subunit 4 isoform X1 [K10643; EC 2.3.2.27]
- CNOT8 (104014220): CCR4-NOT transcription complex subunit 8 isoform X1 [K12581]
- CNOT7 (104020787): CCR4-NOT transcription complex subunit 7 [K12581]
- CNOT9 (104010105): cell differentiation protein RCD1 homolog [K12606]
- CNOT10 (104013953): CCR4-NOT transcription complex subunit 10 [K12607]
- DHX36 (104011551): ATP-dependent RNA helicase DHX36 [K14442; EC 5.6.2.6]
- PNLDC1 (104013808): poly(A)-specific ribonuclease PARN-like domain-containing protein 1 [K01148; EC 3.1.13.4]
- PARN (104023454): poly(A)-specific ribonuclease PARN [K01148; EC 3.1.13.4]
- BTG4 (104008765): protein BTG4 [K14443]
- BTG1 (104011694): protein BTG1 [K14443]
- BTG2 (104013144): protein BTG2 isoform X1 [K14443]
- TOB1 (104020691): protein Tob1 [K14443]
- TOB2 (104021644): protein Tob2 [K14443]
- PABPC1 (104016441): polyadenylate-binding protein 1 [K13126]
- PABPC4 (104017752): polyadenylate-binding protein 4 [K13126]
- PABPC1L (104019996): polyadenylate-binding protein 1-like [K13126]
- PAN2 (104013744): PAB-dependent poly(A)-specific ribonuclease subunit PAN2 [K12571; EC 3.1.13.4]
- PAN3 (104023020): LOW QUALITY PROTEIN: PAB-dependent poly(A)-specific ribonuclease subunit PAN3 [K12572]
- DCP1A (104010831): mRNA-decapping enzyme 1A [K12610; EC 3.-.-.-]
- DCP1B (104020247): mRNA-decapping enzyme 1B [K12611; EC 3.-.-.-]
- DCP2 (104016352): m7GpppN-mRNA hydrolase [K12613; EC 3.6.1.62]
- 104020098: m7GpppN-mRNA hydrolase-like [K12613; EC 3.6.1.62]
- DDX6 (104016212): probable ATP-dependent RNA helicase DDX6 [K12614; EC 5.6.2.7]
- EDC3 (104016723): enhancer of mRNA-decapping protein 3 [K12615]
- EDC4 (104017474): enhancer of mRNA-decapping protein 4 [K12616]
- PATL1 (104009311): LOW QUALITY PROTEIN: protein PAT1 homolog 1 [K12617]
- XRN1 (104016386): 5'-3' exoribonuclease 1 [K12618; EC 3.1.13.-]
- XRN2 (104022453): 5'-3' exoribonuclease 2 [K12619; EC 3.1.13.-]
- LSM1 (104016064): U6 snRNA-associated Sm-like protein LSm1 [K12620]
- LSM3 (104016966): U6 snRNA-associated Sm-like protein LSm3 [K12622]
- LSM4 (104018714): U6 snRNA-associated Sm-like protein LSm4 [K12623]
- LSM5 (104012078): U6 snRNA-associated Sm-like protein LSm5 [K12624]
- LSM6 (104015963): U6 snRNA-associated Sm-like protein LSm6 [K12625]
- LSM7 (104022922): U6 snRNA-associated Sm-like protein LSm7 [K12626]
- LSM8 (104013583): LSM8 homolog, U6 small nuclear RNA associated [K12627]
- ENO1 (104008973): alpha-enolase isoform X1 [K01689; EC 4.2.1.11]
- ENO2 (104009458): gamma-enolase isoform X1 [K01689; EC 4.2.1.11]
- PNPT1 (104022418): polyribonucleotide nucleotidyltransferase 1, mitochondrial [K00962; EC 2.7.7.8]
- PFKL (104010632): ATP-dependent 6-phosphofructokinase, liver type [K00850; EC 2.7.1.11]
- PFKM (104017540): ATP-dependent 6-phosphofructokinase, muscle type [K00850; EC 2.7.1.11]
- PFKP (104022264): ATP-dependent 6-phosphofructokinase, platelet type isoform X1 [K00850; EC 2.7.1.11]
- HSPA9 (104016562): stress-70 protein, mitochondrial [K04043]
- HSPD1 (104010174): 60 kDa heat shock protein, mitochondrial [K04077; EC 5.6.1.7]
